Pathway: Aminobenzoate degradation - Deinococcus irradiatisoli
KEGG pathway dez00627
Organism: Deinococcus irradiatisoli (Prokaryotes > Bacteria > Deinococcota > Deinococcus)
Genes are placed on KEGG's reference pathway by orthology. The organism may not use every step.
Class: Metabolism > Xenobiotics biodegradation and metabolism

[Reactions]
Benzoyl phosphate => Benzoate. Benzoyl phosphate + H2O <=> Benzoate + Orthophosphate (R01421, EC 3.6.1.7). Catalysed by acylphosphatase: DKM44_08000.
Phenol => 4-Hydroxybenzoate. 4-Hydroxybenzoate <=> Phenol + CO2 (R01238, EC 4.1.1.61). Catalysed by flavin prenyltransferase: DKM44_00655.
Benzamide => Benzoate. Benzamide + H2O <=> Benzoate + Ammonia (R05590, EC 3.5.1.4). Catalysed by amidase: DKM44_00560, DKM44_04640, DKM44_14250.
